Organism: Medicago truncatula. Proteins placed by automatic annotation (unreviewed entries).

Sub-pathway: L-glutamate from 2-oxoglutarate and L-glutamine (NAD(+) route)
Step 1 of 1: glutamate synthase (NADH) (EC 1.4.1.14). Genes: MTR_1g027020 (A0A072VE66)
  2 L-glutamate + NAD(+) = L-glutamine + 2-oxoglutarate + NADH + H(+) [RHEA:13753]

Pathway: L-glutamate biosynthesis via GLT pathway (amino-acid biosynthesis) in Medicago truncatula.
